Organism: Paenacidovorax monticola. Proteins placed by automatic annotation (unreviewed entries).

Sub-pathway: acetoacetate from (S)-3-hydroxy-3-methylglutaryl-CoA
Step 1 of 1: hydroxymethylglutaryl-CoA lyase (EC 4.1.3.4). Genes: H9L24_17465 (A0A7H0HDW2)
  (3S)-3-hydroxy-3-methylglutaryl-CoA = acetoacetate + acetyl-CoA [RHEA:24404]

Pathway: (S)-3-hydroxy-3-methylglutaryl-CoA degradation (metabolic intermediate metabolism) in Paenacidovorax monticola.
